MapMan bin: Lipid metabolism > fatty acid biosynthesis > fatty acid desaturation > delta-12/delta-15 fatty acid desaturase (FAD2/3/6-8)
Species: Solanum tuberosum
Database: MapMan bin assignment (PLAZA 5.0)
Identifier: 5.1.7.3
Parent bin: Lipid metabolism > fatty acid biosynthesis > fatty acid desaturation

Genes assigned to this bin (24):
- LOC102579196 (delta(12) oleic acid desaturase FAD2-like)
- LOC102580407 (delta(12) oleic acid desaturase FAD2-like)
- LOC102581806 (delta(12) oleic acid desaturase FAD2-like)
- LOC102584924 (delta(12)-acyl-lipid-desaturase-like)
- LOC102585247 (delta(12) oleic acid desaturase FAD2-like)
- LOC102590621 (omega-6 fatty acid desaturase, chloroplastic)
- LOC102593159 (delta(12)-acyl-lipid-desaturase-like)
- LOC102596973 (delta(12) oleic acid desaturase FAD2-like)
- LOC102597622 (delta(12) oleic acid desaturase FAD2-like)
- LOC102597941 (delta(12) oleic acid desaturase FAD2-like)
- LOC102598049 (delta(12) oleic acid desaturase FAD2-like)
- LOC102598267 (delta(12) oleic acid desaturase FAD2-like)
- LOC102600240 (delta(12) oleic acid desaturase FAD2-like)
- PGSC0003DMG400008472
- PGSC0003DMG400010597
- PGSC0003DMG400023832
- PGSC0003DMG400023846
- PGSC0003DMG400023848
- PGSC0003DMG400028651
- PGSC0003DMG400035878
- PGSC0003DMG400036004
- PGSC0003DMG400041652
- PGSC0003DMG401023844
- PGSC0003DMG402023844
